Pyridoxal 5'-phosphate salvage in Ruegeria intermedia

Class: Cofactor metabolism. Proteins placed by automatic annotation (unreviewed entries).

Sub-pathway: pyridoxal 5'-phosphate from pyridoxine 5'-phosphate
Step 1 of 1: pyridoxal 5'-phosphate synthase (EC 1.4.3.5). Genes: pdxH (SAMN05444279_102105, A0A1M4TB62)
  pyridoxine 5'-phosphate + O2 = pyridoxal 5'-phosphate + H2O2 [RHEA:15149]
  pyridoxamine 5'-phosphate + O2 + H2O = pyridoxal 5'-phosphate + H2O2 + NH4(+) [RHEA:15817]
